# Phosphonate and phosphinate metabolism - Sus scrofa (pig)
KEGG pathway ssc00440
Organism: Sus scrofa (pig) (Eukaryotes > Animals > Mammals > Artiodactyla)
The steps and any description are KEGG's general ones. This genome's genes are matched to them by orthology.
Class: Metabolism > Metabolism of other amino acids

Natural products containing carbon-phosphorous bonds, so-called C-P compounds, are derivatives of phosphonate and phosphinate with substitution of alkyl group for hydrogen of phosphorus-hydrogen bonds. C-P compounds have been found in many organisms, but only protists and bacteria, mostly Actinobacteria, have biosynthetic capacity. A common reaction in the biosynthetic pathway is C-P bond forming reaction from phosphoenolpyruvate (PEP) to phosphonopyruvate (PnPy) catalyzed by PEP phosphomutase. 2-Aminoethylphosphonate (AEP) is the most abundant C-P compound in the natural world. AEP derivatives include phosphonoprotein, phosphonoglycan, and phosphonolipid. Other known C-P compounds are bioactive substances used in medicine (antibiotics) and agriculture (herbicide) such as fosfomycin, FR-33289, rhizocticin, and bialaphos.

Reactions
  2-Aminoethylphosphonate => CMP-2-aminoethylphosphonate. CTP + 2-Aminoethylphosphonate <=> Diphosphate + CMP-2-aminoethylphosphonate (R04247, EC 2.7.7.14). Catalysed by ethanolamine-phosphate cytidylyltransferase: PCYT2 (110255933).
  CMP-2-aminoethylphosphonate => Diacylglyceryl-2-aminoethylphosphonate. CMP-2-aminoethylphosphonate + 1,2-Diacyl-sn-glycerol <=> CMP + Diacylglyceryl-2-aminoethylphosphonate (R04920, EC 2.7.8.1). Catalysed by ethanolaminephosphotransferase: SELENOI (100512162); choline/ethanolamine phosphotransferase: CEPT1 (100154792).
  N-Trimethyl-2-aminoethylphosphonate => CMP-N-trimethyl-2-aminoethylphosphonate. CTP + N-Trimethyl-2-aminoethylphosphonate <=> Diphosphate + CMP-N-trimethyl-2-aminoethylphosphonate (R02590, EC 2.7.7.15). Catalysed by choline-phosphate cytidylyltransferase: PCYT1B (100152643), PCYT1A (100512194).
  CMP-N-trimethyl-2-aminoethylphosphonate => Diacylglyceryl-N-trimethyl-2-aminoethylphosphonate. CMP-N-trimethyl-2-aminoethylphosphonate + 1,2-Diacyl-sn-glycerol <=> CMP + Diacylglyceryl-N-trimethyl-2-aminoethylphosphonate (R04922, EC 2.7.8.2). Catalysed by diacylglycerol cholinephosphotransferase: CHPT1 (100523738); choline/ethanolamine phosphotransferase: CEPT1.
